L-arabinose degradation via L-ribulose in Klenkia marina

Class: Carbohydrate degradation. Proteins placed by automatic annotation (unreviewed entries).

Sub-pathway: D-xylulose 5-phosphate from L-arabinose (bacterial route)
Step 1 of 3: L-arabinose isomerase (EC 5.3.1.4). Genes: araA (SAMN03159343_1055, A0A1G4XI73)
  beta-L-arabinopyranose = L-ribulose [RHEA:14821]
Step 2 of 3: ribulokinase (EC 2.7.1.16). Genes: araB (SAMN03159343_1057, A0A1G4XIA8)
  D-ribulose + ATP = D-ribulose 5-phosphate + ADP + H(+) [RHEA:17601]
  L-ribulose + ATP = L-ribulose 5-phosphate + ADP + H(+) [RHEA:22072]
